MapMan bin: Protein biosynthesis > ribosome biogenesis > large ribosomal subunit (LSU) > LSU proteome > component RPL8
Species: Punica granatum
Database: MapMan bin assignment (PLAZA 5.0)
Identifier: 17.1.2.1.7
Parent bin: Protein biosynthesis > ribosome biogenesis > large ribosomal subunit (LSU) > LSU proteome

Genes assigned to this bin (3):
- PGR031G1428
- PGR042G2809
- PGR102G0421
